A KEGG organism pathway
Organism: Escherichia coli BL21(DE3) (Prokaryotes > Bacteria > Enterobacteria > Escherichia)
Derived from the reference map by orthology, which does not show that the pathway is active here.

Reaction sequence 1
Step 1: Putrescine => gamma-L-Glutamylputrescine. ATP + L-Glutamate + Putrescine <=> ADP + Orthophosphate + gamma-L-Glutamylputrescine (R07414, EC 6.3.1.11). Catalysed by gamma-glutamylputrescine synthase: puuA (ECD_01274).
Step 2: gamma-L-Glutamylputrescine => gamma-Glutamyl-gamma-aminobutyraldehyde. gamma-L-Glutamylputrescine + H2O + Oxygen <=> gamma-Glutamyl-gamma-aminobutyraldehyde + Ammonia + Hydrogen peroxide (R07415, EC 1.4.3.-). Catalysed by gamma-glutamylputrescine oxidase: puuB (ECD_01278).
Step 3: gamma-Glutamyl-gamma-aminobutyraldehyde => 4-(L-gamma-Glutamylamino)butanoate. gamma-Glutamyl-gamma-aminobutyraldehyde + NAD+ + H2O <=> 4-(L-gamma-Glutamylamino)butanoate + NADH + H+ (R07417, EC 1.2.1.99). Catalysed by 4-(gamma-glutamylamino)butanal dehydrogenase: puuC (ECD_01277). Alternatively: gamma-Glutamyl-gamma-aminobutyraldehyde + NADP+ + H2O <=> 4-(L-gamma-Glutamylamino)butanoate + NADPH + H+ (R07418, EC 1.2.1.99). Catalysed by 4-(gamma-glutamylamino)butanal dehydrogenase: puuC.
Step 4: 4-(L-gamma-Glutamylamino)butanoate => 4-Aminobutanoate. 4-(L-gamma-Glutamylamino)butanoate + H2O <=> 4-Aminobutanoate + L-Glutamate (R07419, EC 3.5.1.94). Catalysed by gamma-glutamyl-gamma-aminobutyrate hydrolase: puuD (ECD_01275).

Reaction sequence 2
Step 1: L-Arginine => N2-Succinyl-L-arginine. Succinyl-CoA + L-Arginine <=> CoA + N2-Succinyl-L-arginine (R00832, EC 2.3.1.109). Catalysed by arginine N-succinyltransferase: astA (ECD_01716).
Step 2: N2-Succinyl-L-arginine => N2-Succinyl-L-ornithine. N2-Succinyl-L-arginine + 2 H2O <=> N2-Succinyl-L-ornithine + CO2 + 2 Ammonia (R04189, EC 3.5.3.23). Catalysed by succinylarginine dihydrolase: astB (ECD_01714).
Step 3: N2-Succinyl-L-ornithine => N-Succinyl-L-glutamate 5-semialdehyde. N2-Succinyl-L-ornithine + 2-Oxoglutarate <=> N-Succinyl-L-glutamate 5-semialdehyde + L-Glutamate (R04217, EC 2.6.1.81). Catalysed by succinylornithine aminotransferase: astC (ECD_01717).
Step 4: N-Succinyl-L-glutamate 5-semialdehyde => N-Succinyl-L-glutamate. N-Succinyl-L-glutamate 5-semialdehyde + NAD+ + H2O <=> N-Succinyl-L-glutamate + NADH + H+ (R05049, EC 1.2.1.71). Catalysed by succinylglutamic semialdehyde dehydrogenase: astD (ECD_01715).
Step 5: N-Succinyl-L-glutamate => L-Glutamate. N-Succinyl-L-glutamate + H2O <=> L-Glutamate + Succinate (R00411, EC 3.5.1.96). Catalysed by succinylglutamate desuccinylase: astE (ECD_01713).

Reaction sequence 3
Step 1: L-Arginine => Agmatine. L-Arginine <=> Agmatine + CO2 (R00566, EC 4.1.1.19). Catalysed by arginine decarboxylase: adiA (ECD_03988); arginine decarboxylase: speA (ECD_02768).
Step 2: Agmatine => Putrescine. Agmatine + H2O <=> Putrescine + Urea (R01157, EC 3.5.3.11). Catalysed by agmatinase: speB (ECD_02767).
Step 3: New starting compound: S-Adenosyl-L-methionine => S-Adenosylmethioninamine. S-Adenosyl-L-methionine + H+ <=> S-Adenosylmethioninamine + CO2 (R00178, EC 4.1.1.50). Catalysed by S-adenosylmethionine decarboxylase: speD (ECD_00119).
Step 4: S-Adenosylmethioninamine + Putrescine => Spermidine. S-Adenosylmethioninamine + Putrescine <=> 5'-Methylthioadenosine + Spermidine (R01920, EC 2.5.1.16). Catalysed by spermidine synthase: speE (ECD_00120).

Reaction sequence 4
Step 1: L-Glutamate => L-Glutamyl 5-phosphate. ATP + L-Glutamate <=> ADP + L-Glutamyl 5-phosphate (R00239, EC 2.7.2.11). Catalysed by glutamate 5-kinase: proB (ECD_00239).
Step 2: L-Glutamyl 5-phosphate => L-Glutamate 5-semialdehyde. L-Glutamate 5-semialdehyde + Orthophosphate + NADP+ <=> L-Glutamyl 5-phosphate + NADPH + H+ (R03313, EC 1.2.1.41). Catalysed by glutamate-5-semialdehyde dehydrogenase: proA (ECD_00240).
Step 3: L-Glutamate 5-semialdehyde <=> (S)-1-Pyrroline-5-carboxylate. L-Glutamate 5-semialdehyde <=> (S)-1-Pyrroline-5-carboxylate + H2O (R03314). Non-enzymatic.
Step 4: (S)-1-Pyrroline-5-carboxylate <=> L-Proline. L-Proline + NADP+ <=> (S)-1-Pyrroline-5-carboxylate + NADPH + H+ (R01251, EC 1.5.1.2). Catalysed by pyrroline-5-carboxylate reductase: proC (ECD_00333).

Reaction sequence 5
Step 1: L-Proline => (S)-1-Pyrroline-5-carboxylate. L-Proline + Quinone <=> (S)-1-Pyrroline-5-carboxylate + Hydroquinone (R01253, EC 1.5.5.2). Catalysed by RHH-type transcriptional regulator, proline utilization regulon repressor / proline dehydrogenase / delta 1-pyrroline-5-carboxylate dehydrogenase: putA (ECD_01017).
Step 2: (S)-1-Pyrroline-5-carboxylate <=> L-Glutamate 5-semialdehyde. L-Glutamate 5-semialdehyde <=> (S)-1-Pyrroline-5-carboxylate + H2O (R03314). Non-enzymatic.
Step 3: L-Glutamate 5-semialdehyde => L-Glutamate. L-Glutamate 5-semialdehyde + NADP+ + H2O <=> L-Glutamate + NADPH + H+ (R13148, EC 1.2.1.88). Catalysed by RHH-type transcriptional regulator, proline utilization regulon repressor / proline dehydrogenase / delta 1-pyrroline-5-carboxylate dehydrogenase: putA.

Further reactions
(S)-1-Pyrroline-5-carboxylate <=> L-Proline. L-Proline + NAD+ <=> (S)-1-Pyrroline-5-carboxylate + NADH + H+ (R01248, EC 1.5.1.2). Catalysed by pyrroline-5-carboxylate reductase: proC.
L-Ornithine => Putrescine. L-Ornithine <=> Putrescine + CO2 (R00670, EC 4.1.1.17). Catalysed by ornithine decarboxylase: speF (ECD_00649), speC (ECD_02795).
4-Aminobutyraldehyde => 4-Aminobutanoate. 4-Aminobutyraldehyde + NAD+ + H2O <=> 4-Aminobutanoate + NADH + H+ (R02549, EC 1.2.1.19). Catalysed by aminobutyraldehyde dehydrogenase: patD (ECD_01401).
Putrescine => N-Acetylputrescine. Acetyl-CoA + Putrescine <=> CoA + N-Acetylputrescine (R01154, EC 2.3.1.57). Catalysed by diamine N-acetyltransferase: speG (ECD_01553).
Putrescine => 4-Aminobutyraldehyde. Putrescine + 2-Oxoglutarate <=> 4-Aminobutyraldehyde + L-Glutamate (R01155, EC 2.6.1.82). Catalysed by putrescine aminotransferase: patA (ECD_02942).
Creatinine => N-Methylhydantoin. Creatinine + H2O <=> N-Methylhydantoin + Ammonia (R02922, EC 3.5.4.21). Catalysed by cytosine/creatinine deaminase: codA (ECD_00291).
L-Glutamate 5-semialdehyde => L-Glutamate. L-Glutamate 5-semialdehyde + NAD+ + H2O <=> L-Glutamate + NADH + H+ (R00245, EC 1.2.1.88). Catalysed by RHH-type transcriptional regulator, proline utilization regulon repressor / proline dehydrogenase / delta 1-pyrroline-5-carboxylate dehydrogenase: putA.
(S)-1-Pyrroline-5-carboxylate => L-Glutamate. (S)-1-Pyrroline-5-carboxylate + NAD+ + 2 H2O <=> L-Glutamate + NADH + H+ (R00707, EC 1.2.1.88). Catalysed by RHH-type transcriptional regulator, proline utilization regulon repressor / proline dehydrogenase / delta 1-pyrroline-5-carboxylate dehydrogenase: putA.
L-1-Pyrroline-3-hydroxy-5-carboxylate => Hydroxyproline. Hydroxyproline + NAD+ <=> L-1-Pyrroline-3-hydroxy-5-carboxylate + NADH + H+ (R03291, EC 1.5.1.2). Catalysed by pyrroline-5-carboxylate reductase: proC.
L-1-Pyrroline-3-hydroxy-5-carboxylate => Hydroxyproline. Hydroxyproline + NADP+ <=> L-1-Pyrroline-3-hydroxy-5-carboxylate + NADPH + H+ (R03293, EC 1.5.1.2). Catalysed by pyrroline-5-carboxylate reductase: proC.
L-4-Hydroxyglutamate semialdehyde => L-erythro-4-Hydroxyglutamate. L-erythro-4-Hydroxyglutamate + NADH + H+ <=> L-4-Hydroxyglutamate semialdehyde + NAD+ + H2O (R05051, EC 1.2.1.88). Catalysed by RHH-type transcriptional regulator, proline utilization regulon repressor / proline dehydrogenase / delta 1-pyrroline-5-carboxylate dehydrogenase: putA.
L-erythro-4-Hydroxyglutamate => (4R)-4-Hydroxy-2-oxoglutarate. L-erythro-4-Hydroxyglutamate + 2-Oxoglutarate <=> (4R)-4-Hydroxy-2-oxoglutarate + L-Glutamate (R05052, EC 2.6.1.1). Catalysed by aspartate aminotransferase: aspC (ECD_00932).
L-1-Pyrroline-3-hydroxy-5-carboxylate => L-erythro-4-Hydroxyglutamate. L-1-Pyrroline-3-hydroxy-5-carboxylate + NAD+ + 2 H2O <=> L-erythro-4-Hydroxyglutamate + NADH + H+ (R04444, EC 1.2.1.88). Catalysed by RHH-type transcriptional regulator, proline utilization regulon repressor / proline dehydrogenase / delta 1-pyrroline-5-carboxylate dehydrogenase: putA.
L-1-Pyrroline-3-hydroxy-5-carboxylate => L-erythro-4-Hydroxyglutamate. L-1-Pyrroline-3-hydroxy-5-carboxylate + NADP+ + 2 H2O <=> L-erythro-4-Hydroxyglutamate + NADPH + H+ (R04445, EC 1.2.1.88). Catalysed by RHH-type transcriptional regulator, proline utilization regulon repressor / proline dehydrogenase / delta 1-pyrroline-5-carboxylate dehydrogenase: putA.

Compounds on the reference map, across all species
Peptide; S-Adenosyl-L-methionine; Pyruvate; L-Glutamate; Glyoxylate; L-Arginine; L-Ornithine; Urea; Putrescine; L-Proline; Agmatine; Sarcosine; p-Coumaroyl-CoA; Creatine; Spermidine; 4-Aminobutanoate; Feruloyl-CoA; 5-Aminopentanoate; N-Carbamoylputrescine; L-Aspartate 4-semialdehyde; Nitric oxide; 4-Aminobutyraldehyde; Guanidinoacetate; Spermine; D-Proline; Creatinine; Homocarnosine; 1,3-Diaminopropane; 4-Guanidinobutanoate; N-Carbamoylsarcosine; 5-Amino-2-oxopentanoic acid; S-Adenosylmethioninamine; Hydroxyproline; L-Glutamate 5-semialdehyde; N-Acetyl-L-glutamate 5-semialdehyde; Nopaline; Phosphocreatine; N-Methylhydantoin; 4-Guanidinobutanal; N-Acetylputrescine; 4-Acetamidobutanoate; 4-Guanidinobutanamide; Phosphoguanidinoacetate; L-Glutamyl 5-phosphate; N2-Succinyl-L-arginine; Norspermidine; N2-Succinyl-L-ornithine; 1-Pyrroline-2-carboxylate; 5-Guanidino-2-oxopentanoate; (S)-1-Pyrroline-5-carboxylate; Octopine; L-1-Pyrroline-3-hydroxy-5-carboxylate; trans-3-Hydroxy-L-proline; N-Succinyl-L-glutamate; N-Succinyl-L-glutamate 5-semialdehyde; N(omega)-Hydroxyarginine; N4-Acetylaminobutanal; L-4-Hydroxyglutamate semialdehyde; L-Arginine phosphate; (4R)-4-Hydroxy-2-oxoglutarate; L-erythro-4-Hydroxyglutamate; Feruloylputrescine; gamma-L-Glutamylputrescine; gamma-Glutamyl-gamma-aminobutyraldehyde; 4-(L-gamma-Glutamylamino)butanoate; Carboxyspermidine; Carboxynorspermidine; p-Coumaroylputrescine; cis-3-Hydroxy-L-proline

The pathway described above: Arginine and proline metabolism - Escherichia coli BL21(DE3)
KEGG pathway ebl00330
Class: Metabolism > Amino acid metabolism

Modules complete in this genome
Polyamine biosynthesis, arginine => agmatine => putrescine => spermidine (M00133)
GABA biosynthesis, prokaryotes, putrescine => GABA (M00136)
Proline biosynthesis, glutamate => proline (M00015)
Arginine succinyltransferase pathway, arginine => glutamate (M00879)
Proline degradation, proline => glutamate (M00970)

Related pathways
Citrate cycle (TCA cycle); Arginine biosynthesis; Alanine, aspartate and glutamate metabolism; Glycine, serine and threonine metabolism; Cysteine and methionine metabolism; Lysine degradation; beta-Alanine metabolism; D-Amino acid metabolism; Glutathione metabolism; Glyoxylate and dicarboxylate metabolism; Butanoate metabolism; Pantothenate and CoA biosynthesis
